Glycine and Serine Metabolism in Pseudomonas hussainii JCM 19513
Subsystem of EMBL GEMs Pseudomonas hussainii JCM 19513, a genome-scale metabolic model of Pseudomonas hussainii JCM 19513. It holds 8 reactions and 11 genes.
The model file names no subsystems; reactions are grouped by the subsystem or pathway that their identifiers have in BiGG, VMH, KEGG or MetaCyc, so a group may be only a fragment of its pathway.

1. D-serine dehydrogenase
   NADP+ + D-Serine ⇌ 2-Aminomalonate semialdehyde + H+ + NADPH  (cytosol)
   Genes: WP_074864512.1

2. L-serine dehydrogenase, EC 1.1.1.276
   NADP+ + L-Serine ⇌ 2-Aminomalonate semialdehyde + H+ + NADPH  (cytosol)
   Genes: WP_074864512.1 or WP_074864858.1

3. Phosphoglycerate dehydrogenase, EC 1.1.1.95
   3-Phospho-D-glycerate + NAD+ → 3-Phosphohydroxypyruvate + H+ + NADH  (cytosol)
   Genes: WP_071870913.1

4. Phosphoserine transaminase, EC 2.6.1.52
   3-Phosphohydroxypyruvate + L-Glutamate → 2-Oxoglutarate + O-Phospho-L-serine  (cytosol)
   Genes: WP_074869642.1

5. Phosphoserine phosphatase (L-serine), EC 3.1.3.3
   H2O + O-Phospho-L-serine → Phosphate + L-Serine  (cytosol)
   Genes: WP_074864301.1 or WP_074868094.1 or WP_074869081.1

6. Glycine hydroxymethyltransferase, reversible, EC 2.1.2.1
   L-Serine + 5,6,7,8-Tetrahydrofolate ⇌ Glycine + H2O + 5,10-Methylenetetrahydrofolate  (cytosol)
   Genes: WP_074869532.1 or WP_074870158.1

7. Glycine C-acetyltransferase, EC 2.3.1.37
   Acetyl-CoA + Glycine ⇌ L-2-Amino-3-oxobutanoate + CoA  (cytosol)

8. L-serine deaminase, EC 4.3.1.19
   L-Serine → Ammonium + Pyruvate  (cytosol)
   Genes: WP_074869564.1 or WP_074870485.1

Genes: WP_074864512.1, WP_074869532.1, WP_074870158.1, WP_074864858.1, WP_071870913.1, WP_074869642.1, WP_074864301.1, WP_074868094.1, WP_074869081.1, WP_074869564.1, WP_074870485.1